# Protein modification > phosphorylation > TKL protein kinase superfamily > RLCK-VIII receptor-like protein kinase families > receptor-like protein kinase (RLCK-VIII)

Organism: Petunia axillaris
Source: MapMan bin assignment (PLAZA 5.0)

Genes assigned to this bin (8):
Peaxi162Scf00003g00461, Peaxi162Scf00076g00923, Peaxi162Scf00126g01128, Peaxi162Scf00164g00412, Peaxi162Scf00249g00123, Peaxi162Scf00258g00918, Peaxi162Scf00323g00815, Peaxi162Scf00668g00445

Identifier: 18.4.1.38.1
Parent bin: Protein modification > phosphorylation > TKL protein kinase superfamily > RLCK-VIII receptor-like protein kinase families
